# Photosynthesis > photophosphorylation > photosystem II > assembly > assembly factor (HCF136)

Organism: Malus domestica
Source: MapMan bin assignment (PLAZA 5.0)

Genes assigned to this bin (3):
- MD15G1106700
- MD13G1005900
- MD16G1002000

Identifier: 1.1.1.3.5
Parent bin: Photosynthesis > photophosphorylation > photosystem II > assembly
